DUMP biosynthesis in Arthrobacter mobilis

Class: Pyrimidine metabolism. Proteins placed by automatic annotation (unreviewed entries).

Sub-pathway: dUMP from dCTP
Step 1 of 1: dCTP deaminase (dUMP-forming) (EC 3.5.4.30). Genes: dcd (HGG74_11870, A0A7X6HDP8)
  dCTP + 2 H2O = dUMP + NH4(+) + diphosphate [RHEA:19205]

Sub-pathway: dUMP from dCTP (dUTP route)
Step 2 of 2: dUTP diphosphatase (EC 3.6.1.23). Genes: dut (HGG74_10090, A0A7X6HD11)
  dUTP + H2O = dUMP + diphosphate + H(+) [RHEA:10248]
